A KEGG organism pathway
Organism: Pyricularia grisea (Eukaryotes > Fungi > Ascomycetes > Sordariomycetes)
Projected from a reference pathway through KEGG orthologs, so not all of it need apply to this organism.

[Genes]
PgNI_03497: uncharacterized protein [K18723]
PgNI_07761: uncharacterized protein [K18655; EC 5.6.2.7]
PgNI_08316: uncharacterized protein [K14298]
PgNI_08965: uncharacterized protein [K14298]
PgNI_04796: uncharacterized protein [K14297]
PgNI_04305: uncharacterized protein [K14319]
PgNI_08302: uncharacterized protein [K10577]
PgNI_08678: uncharacterized protein [K14004]
PgNI_03142: uncharacterized protein [K14301]
PgNI_03490: uncharacterized protein [K14300]
PgNI_03817: uncharacterized protein [K14299]
PgNI_00662: uncharacterized protein [K25129]
PgNI_03909: uncharacterized protein [K14306]
PgNI_11124: hypothetical protein [K14307]
PgNI_10268: hypothetical protein [K14308]
PgNI_04490: uncharacterized protein [K14310]
PgNI_00832: uncharacterized protein [K14311]
PgNI_01201: uncharacterized protein [K14312]
PgNI_00232: uncharacterized protein [K14309]
PgNI_07051: uncharacterized protein [K14315]
PgNI_00512: uncharacterized protein [K18725]
PgNI_07895: uncharacterized protein [K18724]
PgNI_03568: uncharacterized protein [K20724]
PgNI_08743: uncharacterized protein [K09291]
PgNI_03300: uncharacterized protein [K15042]
PgNI_00328: uncharacterized protein [K14293]
PgNI_06158: hypothetical protein [K18752]
PgNI_04067: uncharacterized protein [K15436]
PgNI_02268: uncharacterized protein [K20221]
PgNI_00485: uncharacterized protein [K20222]
PgNI_10443: hypothetical protein [K20223]
PgNI_03800: uncharacterized protein [K20224]
PgNI_08602: uncharacterized protein [K25201]
PgNI_05686: hypothetical protein [K14290]
PgNI_06927: uncharacterized protein [K18423]
PgNI_04646: uncharacterized protein [K14288]
PgNI_01610: uncharacterized protein [K14289]
PgNI_06367: hypothetical protein [K07936]
PgNI_00357: translation elongation factor EF-1 alpha [K03231]
PgNI_06951: uncharacterized protein [K12882]
PgNI_09952: uncharacterized protein [K12883]
PgNI_02199: uncharacterized protein [K07562]
PgNI_00250: uncharacterized protein [K12876]
PgNI_05929: hypothetical protein [K12877]
PgNI_01437: uncharacterized protein [K13025; EC 5.6.2.7]
PgNI_03207: uncharacterized protein [K14324]
PgNI_05727: hypothetical protein [K12881]
PgNI_03081: uncharacterized protein [K12881]
PgNI_08270: uncharacterized protein [K14326; EC 5.6.2.5, 5.6.2.3]
PgNI_01818: uncharacterized protein [K14327]
PgNI_07019: uncharacterized protein [K14328]
PgNI_04908: uncharacterized protein [K14284]
PgNI_06031: hypothetical protein [K14285]
PgNI_10572: hypothetical protein [K12812; EC 5.6.2.7]
PgNI_04874: uncharacterized protein [K13171]
PgNI_03110: uncharacterized protein [K14294]
PgNI_09835: uncharacterized protein [K12878]
PgNI_04043: uncharacterized protein [K12879]
PgNI_02917: uncharacterized protein [K13174]
PgNI_03186: uncharacterized protein [K12880]

The pathway described above: Nucleocytoplasmic transport - Pyricularia grisea
KEGG pathway pgri03013
Class: Genetic Information Processing > Translation
